(R)-pantothenate biosynthesis in Pseudobutyrivibrio xylanivorans DSM 14809

Class: Cofactor biosynthesis. Proteins placed by automatic annotation (unreviewed entries).

Sub-pathway: (R)-pantoate from 3-methyl-2-oxobutanoate
Step 1 of 2: 3-methyl-2-oxobutanoate hydroxymethyltransferase (EC 2.1.2.11). Genes: panB (SAMN02745725_01541, A0A1M6FRW3)
  (6R)-5,10-methylene-5,6,7,8-tetrahydrofolate + 3-methyl-2-oxobutanoate + H2O = 2-dehydropantoate + (6S)-5,6,7,8-tetrahydrofolate [RHEA:11824]

Sub-pathway: beta-alanine from L-aspartate
Step 1 of 1: aspartate 1-decarboxylase (EC 4.1.1.11). Genes: panD (SAMN02745725_01539, A0A1M6FRP6)
  L-aspartate + H(+) = beta-alanine + CO2 [RHEA:19497]

Sub-pathway: (R)-pantothenate from (R)-pantoate and beta-alanine
Step 1 of 1: pantoate--beta-alanine ligase (AMP-forming) (EC 6.3.2.1). Genes: panC (SAMN02745725_01540, A0A1M6FRS2)
  (R)-pantoate + beta-alanine + ATP = (R)-pantothenate + AMP + diphosphate + H(+) [RHEA:10912]
